L-tryptophan degradation via kynurenine pathway in Deinococcus indicus

Class: Amino-acid degradation. Proteins placed by automatic annotation (unreviewed entries).

Sub-pathway: L-kynurenine from L-tryptophan
Step 1 of 2: tryptophan 2,3-dioxygenase (EC 1.13.11.11). Genes: kynA (CBQ26_10210, A0A246BLI4)
  L-tryptophan + O2 = N-formyl-L-kynurenine [RHEA:24536]
Step 2 of 2: arylformamidase (EC 3.5.1.9). Genes: kynB (CBQ26_03180, A0A246BNS4)
  N-formyl-L-kynurenine + H2O = L-kynurenine + formate + H(+) [RHEA:13009]
